One subsystem of EMBL GEMs Bacillus bogoriensis ATCC BAA 922, a genome-scale metabolic model of Bacillus bogoriensis ATCC BAA 922: 10 reactions and 11 genes.
The model file names no subsystems; reactions are grouped by the subsystem or pathway that their identifiers have in BiGG, VMH, KEGG or MetaCyc, so a group may be only a fragment of its pathway.

1. 2-dehydro-3-deoxy-phosphogluconate aldolase, EC 4.1.2.55
   2-Dehydro-3-deoxy-D-gluconate 6-phosphate => Glyceraldehyde 3-phosphate + Pyruvate  (cytosol)
   Genes: WP_026675628.1

2. Transaldolase, EC 2.2.1.2
   Glyceraldehyde 3-phosphate + Sedoheptulose 7-phosphate <=> D-Erythrose 4-phosphate + D-Fructose 6-phosphate  (cytosol)
   Genes: WP_026672776.1 or WP_026674489.1

3. Transketolase, EC 2.2.1.1
   D-Erythrose 4-phosphate + D-Xylulose 5-phosphate <=> D-Fructose 6-phosphate + Glyceraldehyde 3-phosphate  (cytosol)
   Genes: WP_026674188.1 or WP_026674488.1

4. Transketolase, EC 2.2.1.1
   Alpha-D-Ribose 5-phosphate + D-Xylulose 5-phosphate <=> Glyceraldehyde 3-phosphate + Sedoheptulose 7-phosphate  (cytosol)
   Genes: WP_026674188.1 or WP_026674488.1

5. Glucose 6-phosphate dehydrogenase, EC 1.1.1.49
   D-Glucose 6-phosphate + NADP+ <=> 6-phospho-D-glucono-1,5-lactone + H+ + NADPH  (cytosol)
   Genes: WP_051556337.1

6. 6-phosphogluconolactonase, EC 3.1.1.31
   6-phospho-D-glucono-1,5-lactone + H2O => 6-Phospho-D-gluconate + H+  (cytosol)
   Genes: WP_051556315.1

7. Phosphogluconate dehydrogenase, EC 1.1.1.44
   6-Phospho-D-gluconate + NADP+ => CO2 + NADPH + D-Ribulose 5-phosphate  (cytosol)
   Genes: WP_026672026.1

8. Ribulose 5-phosphate 3-epimerase, EC 5.1.3.1
   D-Ribulose 5-phosphate <=> D-Xylulose 5-phosphate  (cytosol)
   Genes: WP_026674327.1

9. Ribose-5-phosphate isomerase, EC 5.3.1.6
   Alpha-D-Ribose 5-phosphate <=> D-Ribulose 5-phosphate  (cytosol)
   Genes: WP_026672796.1

10. Glucose 6 phosphate isomerase, EC 5.3.1.9
   D-Glucose 6-phosphate <=> Beta D glucose 6 phosphate  (cytosol)
   Genes: WP_026671801.1

Genes: WP_026675628.1, WP_051556337.1, WP_026671801.1, WP_026672026.1, WP_051556315.1, WP_026674327.1, WP_026672796.1, WP_026672776.1, WP_026674489.1, WP_026674188.1, WP_026674488.1

Subsystem: Pentose phosphate pathway